Protein biosynthesis > ribosome biogenesis > large ribosomal subunit (LSU) > LSU processome > pre-60S ribosomal subunit nuclear export > export factor (MRT4)
Elaeis guineensis, MapMan bin assignment (PLAZA 5.0)

Identifier: 17.1.2.2.2.6
Parent bin: Protein biosynthesis > ribosome biogenesis > large ribosomal subunit (LSU) > LSU processome > pre-60S ribosomal subunit nuclear export

Genes assigned to this bin (2):
- p5.00_sc00003_p0204
- p5.00_sc01101_p0001
